Organism: Schistosoma mansoni. Proteins placed by automatic annotation (unreviewed entries).

Sub-pathway: (S)-dihydroorotate from bicarbonate
Step 2 of 3: aspartate carbamoyltransferase (EC 2.1.3.2); carbamoyl-phosphate synthase (glutamine-hydrolyzing) (EC 6.3.5.5); dihydroorotase (EC 3.5.2.3); carbamoyl-phosphate synthase (ammonia) (EC 6.3.4.16); glutaminase (EC 3.5.1.2). Genes: A0A3Q0KU51
  carbamoyl phosphate + L-aspartate = N-carbamoyl-L-aspartate + phosphate + H(+) [RHEA:20013]
  hydrogencarbonate + L-glutamine + 2 ATP + H2O = carbamoyl phosphate + L-glutamate + 2 ADP + phosphate + 2 H(+) [RHEA:18633]
  (S)-dihydroorotate + H2O = N-carbamoyl-L-aspartate + H(+) [RHEA:24296]
  hydrogencarbonate + NH4(+) + 2 ATP = carbamoyl phosphate + 2 ADP + phosphate + 2 H(+) [RHEA:18029]
  L-glutamine + H2O = L-glutamate + NH4(+) [RHEA:15889]

Sub-pathway: orotate from (S)-dihydroorotate (quinone route)
Step 1 of 1: dihydroorotate dehydrogenase (quinone) (EC 1.3.5.2). Genes: G4VFD7
  (S)-dihydroorotate + a quinone = orotate + a quinol [RHEA:30187]

Not placed at a step:
Other members. Genes: A0A3Q0KFS1

Pathway: UMP biosynthesis via de novo pathway (pyrimidine metabolism) in Schistosoma mansoni.
